Cholesterol metabolism in Clostridium innocuum I46
Subsystem of AGORA2 Clostridium innocuum I46, a genome-scale metabolic model of Clostridium innocuum I46, version 2.01. It holds 4 reactions and 3 genes.

- Dimethylallyl diphosphate + Isopentenyl diphosphate => Geranyl diphosphate + Diphosphate in the cytosol. Dimethylallyltranstransferase (EC 2.5.1.1), encoded by Clostridium_innocuum_I46__.RAST.CDS.1080 and unknown genes.
- Geranyl diphosphate + Isopentenyl diphosphate => Farnesyl diphosphate + Diphosphate in the cytosol. Geranyltranstransferase (EC 2.5.1.10), encoded by unknown genes and Clostridium_innocuum_I46__.RAST.CDS.1080.
- Farnesyl diphosphate + Isopentenyl diphosphate => 2-trans,6-trans,10-trans-geranylgeranyl diphosphate(3-) + Diphosphate in the cytosol. Farnesyltranstransferase (EC 2.5.1.29), encoded by Clostridium_innocuum_I46__.RAST.CDS.1377.
- Farnesyl diphosphate + Isopentenyl diphosphate => Diphosphate + trans,trans,cis-Geranylgeranyl diphosphate in the cytosol. Farnesyltranstransferase (Trans, Trans, Cis-Geranylgeranyl Diphosphate-Generating) (EC 2.5.1.-), encoded by Clostridium_innocuum_I46__.RAST.CDS.1184.